# C5-Branched dibasic acid metabolism - Mycolicibacillus koreensis
KEGG pathway mkr00660
Organism: Mycolicibacillus koreensis (Prokaryotes > Bacteria > Actinomycetota > Mycolicibacillus)
Genes are placed on KEGG's reference pathway by orthology. The organism may not use every step.
Class: Metabolism > Carbohydrate metabolism

## Isoleucine biosynthesis, pyruvate => 2-oxobutanoate (module M00535, partly present)
(1) Pyruvate => (R)-2-Methylmalate. Reaction R07399. No gene is listed for this step.
(2) (R)-2-Methylmalate <=> 2-Methylmaleate. (R)-2-Methylmalate <=> 2-Methylmaleate + H2O (R03896, EC 4.2.1.35). Catalysed by 3-isopropylmalate/(R)-2-methylmalate dehydratase large subunit: leuC (MKOR_17510); 3-isopropylmalate/(R)-2-methylmalate dehydratase small subunit: leuD (MKOR_17500).
(3) 2-Methylmaleate <=> D-erythro-3-Methylmalate. 2-Methylmaleate + H2O <=> D-erythro-3-Methylmalate (R03898, EC 4.2.1.35). Catalysed by 3-isopropylmalate/(R)-2-methylmalate dehydratase large subunit: leuC; 3-isopropylmalate/(R)-2-methylmalate dehydratase small subunit: leuD.
(4) D-erythro-3-Methylmalate <=> 2-Oxobutanoate. 2-Oxobutanoate + CO2 + NADH + H+ <=> D-erythro-3-Methylmalate + NAD+ (R00994, EC 1.1.1.85). Catalysed by 3-isopropylmalate dehydrogenase: leuB (MKOR_17610).

## Further reactions
  Pyruvate => (S)-2-Acetolactate. (S)-2-Acetolactate + CO2 <=> 2 Pyruvate (R00226, EC 2.2.1.6). Catalysed by acetolactate synthase I/II/III large subunit: ilvB_1 (MKOR_04520), ilvB_2 (MKOR_17670); acetolactate synthase I/III small subunit: ilvH (MKOR_17660).
  Itaconate <=> Itaconyl-CoA. ATP + Itaconate + CoA <=> ADP + Orthophosphate + Itaconyl-CoA (R02404, EC 6.2.1.5). Catalysed by succinyl-CoA synthetase alpha subunit: sucD (MKOR_39000); succinyl-CoA synthetase beta subunit: sucC (MKOR_38990).
  Itaconyl-CoA <=> Itaconate. Succinyl-CoA + Itaconate <=> Succinate + Itaconyl-CoA (R02407, EC 2.8.3.-). Catalysed by itaconate CoA-transferase: MKOR_23620.
  (S)-2-Methylmalate <=> (3S)-Citramalyl-CoA. Succinyl-CoA + (S)-2-Methylmalate <=> Succinate + (3S)-Citramalyl-CoA (R03154, EC 2.8.3.22). Catalysed by itaconate CoA-transferase: MKOR_23620.
